Pentose and glucuronate interconversions - Mesorhizobium huakuii
KEGG pathway mhua00040
Organism: Mesorhizobium huakuii (Prokaryotes > Bacteria > Alphaproteobacteria > Mesorhizobium)
Projected from a reference pathway through KEGG orthologs, so not all of it need apply to this organism.
Class: Metabolism > Carbohydrate metabolism

Glucuronate degradation, glucuronate => pyruvate + glyceraldehyde-3P (module M00061, complete in this genome):
1. D-Glucuronate <=> D-Fructuronate (R01482, EC 5.3.1.12). Catalysed by glucuronate isomerase: uxaC (MCHK_5329).
2. D-Fructuronate <=> D-Mannonate. D-Mannonate + NAD+ <=> D-Fructuronate + NADH + H+ (R02454, EC 1.1.1.57). Catalysed by fructuronate reductase: MCHK_3450, MCHK_5330.
3. D-Mannonate <=> 2-Dehydro-3-deoxy-D-gluconate. D-Mannonate <=> 2-Dehydro-3-deoxy-D-gluconate + H2O (R05606, EC 4.2.1.8). Catalysed by mannonate dehydratase: uxuA (MCHK_0451).
4. 2-Dehydro-3-deoxy-D-gluconate <=> 2-Dehydro-3-deoxy-6-phospho-D-gluconate. ATP + 2-Dehydro-3-deoxy-D-gluconate <=> ADP + 2-Dehydro-3-deoxy-6-phospho-D-gluconate (R01541, EC 2.7.1.45). Catalysed by 2-dehydro-3-deoxygluconokinase: MCHK_2816.
5. 2-Dehydro-3-deoxy-6-phospho-D-gluconate <=> Pyruvate + D-Glyceraldehyde 3-phosphate. 2-Dehydro-3-deoxy-6-phospho-D-gluconate <=> D-Glyceraldehyde 3-phosphate + Pyruvate (R05605, EC 4.1.2.14). Catalysed by 2-dehydro-3-deoxyphosphogluconate aldolase / (4S)-4-hydroxy-2-oxoglutarate aldolase: MCHK_4514.

Further reactions:
- UDP-glucose <=> UDP-glucuronate. UDP-glucose + H2O + 2 NAD+ <=> UDP-glucuronate + 2 NADH + 2 H+ (R00286, EC 1.1.1.22). Catalysed by UDPglucose 6-dehydrogenase: MCHK_6318.
- Xylitol <=> D-Xylulose. Xylitol + NAD+ <=> D-Xylulose + NADH + H+ (R01896, EC 1.1.1.9). Catalysed by D-xylulose reductase: MCHK_5976.
- D-Xylulose <=> D-Xylulose 5-phosphate. ATP + D-Xylulose <=> ADP + D-Xylulose 5-phosphate (R01639, EC 2.7.1.17). Catalysed by xylulokinase: xylB (MCHK_6097).
- D-Glucose 1-phosphate => UDP-glucose. UTP + D-Glucose 1-phosphate <=> Diphosphate + UDP-glucose (R00289, EC 2.7.7.9). Catalysed by UTP--glucose-1-phosphate uridylyltransferase: galU (MCHK_4539), MCHK_6328.
- D-Galacturonate <=> D-Tagaturonate (R01983, EC 5.3.1.12). Catalysed by glucuronate isomerase: uxaC.
- 3-Dehydro-L-gulonate => 3-Dehydro-L-gulonate 6-phosphate. 3-Dehydro-L-gulonate + ATP <=> 3-Dehydro-L-gulonate 6-phosphate + ADP (R07127, EC 2.7.1.53). Catalysed by L-xylulokinase: MCHK_3094.
- L-Xylulose <=> L-Xylulose 5-phosphate. ATP + L-Xylulose <=> ADP + L-Xylulose 5-phosphate (R01901, EC 2.7.1.53). Catalysed by L-xylulokinase: MCHK_3094.
- L-Xylulose <=> L-Lyxose (R01906, EC 5.3.1.-). Catalysed by L-rhamnose isomerase / sugar isomerase: rhaI (MCHK_0110).
- D-Xylose => D-Xylonolactone. D-Xylose + NAD+ <=> D-Xylonolactone + NADH + H+ (R01429, EC 1.1.1.175). Catalysed by D-xylose 1-dehydrogenase: MCHK_0705.
- D-Xylonate <=> 2-Dehydro-3-deoxy-D-xylonate. D-Xylonate <=> 2-Dehydro-3-deoxy-D-xylonate + H2O (R02429, EC 4.2.1.82). Catalysed by xylonate dehydratase: MCHK_6434.
- 2,5-Dioxopentanoate => 2-Oxoglutarate. 2,5-Dioxopentanoate + NAD+ + H2O <=> 2-Oxoglutarate + NADH + H+ (R11768, EC 1.2.1.-). Catalysed by alpha-ketoglutaric semialdehyde dehydrogenase: MCHK_6283.
- D-Xylose <=> D-Xylulose (R01432, EC 5.3.1.5). Catalysed by xylose isomerase: xylA (MCHK_6099).
- D-Xylulose <=> D-Lyxose (R01898, EC 5.3.1.15). Catalysed by D-lyxose ketol-isomerase: MCHK_1637.
- 4-Deoxy-L-threo-hex-4-enopyranuronate <=> 5-Dehydro-4-deoxy-D-glucuronate (R13196, EC 4.2.99.25). Catalysed by unsaturated pyranuronate lyase: MCHK_5327.
- 2-Dehydro-3-deoxy-D-gluconate <=> (4S)-4,6-Dihydroxy-2,5-dioxohexanoate. 2-Dehydro-3-deoxy-D-gluconate + NAD+ <=> (4S)-4,6-Dihydroxy-2,5-dioxohexanoate + NADH + H+ (R01542, EC 1.1.1.127). Catalysed by 2-dehydro-3-deoxy-D-gluconate 5-dehydrogenase: kduD (MCHK_5328).
- D-Ribulose 5-phosphate <=> D-Xylulose 5-phosphate (R01529, EC 5.1.3.1). Catalysed by ribulose-phosphate 3-epimerase: MCHK_0749, MCHK_5832, MCHK_8374.
- D-Ribulose <=> D-Ribulose 5-phosphate. ATP + D-Ribulose <=> ADP + D-Ribulose 5-phosphate (R01526, EC 2.7.1.47). Catalysed by D-ribulokinase: MCHK_5978; D-ribulokinase: MCHK_4983.
- D-Ribulose 1-phosphate <=> Glycerone phosphate + Glycolaldehyde (R12696, EC 4.1.2.17). Catalysed by L-fuculose-phosphate aldolase: MCHK_0534.

Modules complete in this genome:
- Glucuronate degradation, glucuronate => pyruvate + glyceraldehyde-3P (M00061)
